Cell cycle organisation > mitosis and meiosis > meiotic recombination > DNA strand exchange > RPA presynaptic filament assembly factor complex > component RPA2
Brassica rapa, MapMan bin assignment (PLAZA 5.0)

Identifier: 13.3.5.4.4.2
Parent bin: Cell cycle organisation > mitosis and meiosis > meiotic recombination > DNA strand exchange > RPA presynaptic filament assembly factor complex

Genes assigned to this bin (2):
- BraA04t17490Z
- BraA01t04606Z
